EIF5A hypusination in Aspergillus sydowii CBS 593.65

Class: Protein modification. Proteins placed by automatic annotation (unreviewed entries).

Member: deoxyhypusine monooxygenase (EC 1.14.99.29). Genes: LIA1 (ASPSYDRAFT_69065, A0A1L9TES7)
  [eIF5A protein]-deoxyhypusine + AH2 + O2 = [eIF5A protein]-hypusine + A + H2O [RHEA:14101]
